Glutathione biosynthesis in Blumeria hordei DH14

Class: Sulfur metabolism. Proteins placed by automatic annotation (unreviewed entries).

Sub-pathway: glutathione from L-cysteine and L-glutamate
Step 1 of 2: glutamate--cysteine ligase (EC 6.3.2.2). Genes: BGHDH14_bgh00272 (N1JAG9)
  L-cysteine + L-glutamate + ATP = gamma-L-glutamyl-L-cysteine + ADP + phosphate + H(+) [RHEA:13285]
Step 2 of 2: glutathione synthase (EC 6.3.2.3). Genes: BGHDH14_bgh00071 (N1JLN2)
  gamma-L-glutamyl-L-cysteine + glycine + ATP = glutathione + ADP + phosphate + H(+) [RHEA:13557]

Not placed at a step:
Other members. Genes: BGHDH14_bgh06954 (N1JJZ1)
